Fatty acid biosynthesis in Nitrosomonas marina

Class: Lipid metabolism. Proteins placed by automatic annotation (unreviewed entries).

Member: enoyl-[acyl-carrier-protein] reductase (NADH) (EC 1.3.1.9). Genes: SAMN05216326_101202 (A0A1H9YCW8)
  a 2,3-saturated acyl-[ACP] + NAD(+) = a (2E)-enoyl-[ACP] + NADH + H(+) [RHEA:10240]
Member: beta-ketoacyl-[acyl-carrier-protein] synthase III (EC 2.3.1.180). Genes: fabH (SAMN05216326_10456, A0A1H9ZGW3)
  malonyl-[ACP] + acetyl-CoA + H(+) = 3-oxobutanoyl-[ACP] + CO2 + CoA [RHEA:12080]
Member: 3-oxoacyl-[acyl-carrier-protein] reductase (EC 1.1.1.100). Genes: SAMN05216326_10458 (A0A1H9ZHD5)
  a (3R)-hydroxyacyl-[ACP] + NADP(+) = a 3-oxoacyl-[ACP] + NADPH + H(+) [RHEA:17397]
Member: beta-ketoacyl-[acyl-carrier-protein] synthase I (EC 2.3.1.41); beta-ketoacyl-[acyl-carrier-protein] synthase II (EC 2.3.1.179). Genes: SAMN05216326_10460 (A0A1H9ZJF7), SAMN05216326_11566 (A0A1I0CPH2)
  a fatty acyl-[ACP] + malonyl-[ACP] + H(+) = a 3-oxoacyl-[ACP] + holo-[ACP] + CO2 [RHEA:22836]
  (9Z)-hexadecenoyl-[ACP] + malonyl-[ACP] + H(+) = 3-oxo-(11Z)-octadecenoyl-[ACP] + holo-[ACP] + CO2 [RHEA:55040]
Other members. Genes: acpP (SAMN05216326_10459, A0A1H8BWL8), SAMN05216326_10870 (A0A1I0AU39), acpP (SAMN05216326_12558, A0A1I0E8A5)
